Organism: Phenylobacterium hankyongense. Proteins placed by automatic annotation (unreviewed entries).

Sub-pathway: L-glutamate 5-semialdehyde from L-glutamate
Step 1 of 2: glutamate 5-kinase (EC 2.7.2.11). Genes: proB (DJ021_07910, A0A328AXQ5)
  L-glutamate + ATP = L-glutamyl 5-phosphate + ADP [RHEA:14877]

Sub-pathway: L-proline from L-glutamate 5-semialdehyde
Step 1 of 1: pyrroline-5-carboxylate reductase (EC 1.5.1.2). Genes: proC (DJ021_10175, A0A328B325)
  L-proline + NAD(+) = (S)-1-pyrroline-5-carboxylate + NADH + 2 H(+) [RHEA:14105]
  L-proline + NADP(+) = (S)-1-pyrroline-5-carboxylate + NADPH + 2 H(+) [RHEA:14109]
Step 1 of 1: pyrroline-5-carboxylate reductase (EC 1.5.1.2). Genes: proC (DJ021_10565, A0A328B179)
  L-proline + NADP(+) = (S)-1-pyrroline-5-carboxylate + NADPH + 2 H(+) [RHEA:14109]
  L-proline + NAD(+) = (S)-1-pyrroline-5-carboxylate + NADH + 2 H(+) [RHEA:14105]

Not placed at a step:
Other members. Genes: DJ021_04190 (A0A328B227)

Pathway: L-proline biosynthesis (amino-acid biosynthesis) in Phenylobacterium hankyongense.
